Organism: Chlamydomonas reinhardtii
Source: MapMan bin assignment (PLAZA 5.0)

Genes assigned to this bin (7):
CHLRE_01g004600v5, CHLRE_03g149350v5, CHLRE_03g149400v5, CHLRE_03g153050v5, CHLRE_03g184600v5, CHLRE_04g218050v5, CHLRE_06g297150v5

MapMan bin: RNA biosynthesis > transcriptional regulation > NIN-like  transcription factor superfamily > transcription factor (RKD)
Identifier: 15.5.6.1
Parent bin: RNA biosynthesis > transcriptional regulation > NIN-like  transcription factor superfamily
